Organism: Pontixanthobacter luteolus. Proteins placed by automatic annotation (unreviewed entries).

Sub-pathway: 7,8-dihydroneopterin triphosphate from GTP
Step 1 of 1: GTP cyclohydrolase I (EC 3.5.4.16). Genes: folE (GRI43_05390, A0A6I4UYW8)
  GTP + H2O = 7,8-dihydroneopterin 3'-triphosphate + formate + H(+) [RHEA:17473]

Pathway: 7,8-dihydroneopterin triphosphate biosynthesis (cofactor biosynthesis) in Pontixanthobacter luteolus.
